Pathway: Arginine biosynthesis - Pectobacterium carotovorum subsp. carotovorum PCC21
KEGG pathway pcc00220
Organism: Pectobacterium carotovorum subsp. carotovorum PCC21 (Prokaryotes > Bacteria > Enterobacteria > Pectobacterium)
Derived from the reference map by orthology, which does not show that the pathway is active here.
Class: Metabolism > Amino acid metabolism

Ornithine biosynthesis, glutamate => ornithine (module M00028, complete in this genome)
1. L-Glutamate => N-Acetyl-L-glutamate. Acetyl-CoA + L-Glutamate <=> CoA + N-Acetyl-L-glutamate (R00259, EC 2.3.1.1). Catalysed by amino-acid N-acetyltransferase: PCC21_009420.
2. N-Acetyl-L-glutamate => N-Acetyl-L-glutamate 5-phosphate. ATP + N-Acetyl-L-glutamate <=> ADP + N-Acetyl-L-glutamate 5-phosphate (R02649, EC 2.7.2.8). Catalysed by acetylglutamate kinase: PCC21_001790.
3. N-Acetyl-L-glutamate 5-phosphate => N-Acetyl-L-glutamate 5-semialdehyde. N-Acetyl-L-glutamate 5-semialdehyde + Orthophosphate + NADP+ <=> N-Acetyl-L-glutamate 5-phosphate + NADPH + H+ (R03443, EC 1.2.1.38). Catalysed by N-acetyl-gamma-glutamyl-phosphate reductase: PCC21_001780.
4. N-Acetyl-L-glutamate 5-semialdehyde => N-Acetylornithine. N-Acetylornithine + 2-Oxoglutarate <=> N-Acetyl-L-glutamate 5-semialdehyde + L-Glutamate (R02283, EC 2.6.1.11). Catalysed by acetylornithine/N-succinyldiaminopimelate aminotransferase: PCC21_038450.
5. N-Acetylornithine => L-Ornithine. N-Acetylornithine + H2O <=> Acetate + L-Ornithine (R00669, EC 3.5.1.16). Catalysed by acetylornithine deacetylase: PCC21_001770.

Arginine biosynthesis, ornithine => arginine (module M00844, complete in this genome)
1. Carbamoyl phosphate + L-Ornithine => L-Citrulline. Carbamoyl phosphate + L-Ornithine <=> Orthophosphate + L-Citrulline (R01398, EC 2.1.3.3). Catalysed by ornithine carbamoyltransferase: PCC21_003920.
2. L-Citrulline + L-Aspartate => N-(L-Arginino)succinate. ATP + L-Citrulline + L-Aspartate <=> AMP + Diphosphate + N-(L-Arginino)succinate (R01954, EC 6.3.4.5). Catalysed by argininosuccinate synthase: PCC21_000930.
3. N-(L-Arginino)succinate => L-Arginine + Fumarate. N-(L-Arginino)succinate <=> Fumarate + L-Arginine (R01086, EC 4.3.2.1). Catalysed by argininosuccinate lyase: PCC21_001800.

Ornithine-ammonia cycle (module M00978, partly present)
1. Ammonia => L-Glutamine. ATP + L-Glutamate + Ammonia <=> ADP + Orthophosphate + L-Glutamine (R00253, EC 6.3.1.2). Catalysed by glutamine synthetase: PCC21_000160.
2. L-Glutamine => Carbamoyl phosphate. 2 ATP + L-Glutamine + HCO3- + H2O <=> 2 ADP + Orthophosphate + L-Glutamate + Carbamoyl phosphate (R00575, EC 6.3.5.5). Catalysed by carbamoyl-phosphate synthase large subunit: PCC21_036430; carbamoyl-phosphate synthase small subunit: PCC21_036440.
3. Carbamoyl phosphate => L-Citrulline. Reaction R01398 (PCC21_003920), as in step 1 of module M00844.
4. L-Citrulline => N-(L-Arginino)succinate. Reaction R01954 (PCC21_000930), as in step 2 of module M00844.
5. N-(L-Arginino)succinate => L-Arginine. Reaction R01086 (PCC21_001800), as in step 3 of module M00844.
6. L-Arginine => CO2 + Ammonia. Reaction R13308. No gene is listed for this step.

Further reactions
N-Acetyl-L-citrulline => L-Citrulline. N-Acetyl-L-citrulline + H2O <=> Acetate + L-Citrulline (R09107, EC 3.5.1.16). Catalysed by acetylornithine deacetylase: PCC21_001770.
L-Glutamate <=> Ammonia. L-Glutamate + NADP+ + H2O <=> 2-Oxoglutarate + Ammonia + NADPH + H+ (R00248, EC 1.4.1.4). Catalysed by glutamate dehydrogenase (NADP+): PCC21_000360.
L-Glutamine => Ammonia. L-Glutamine + H2O <=> L-Glutamate + Ammonia (R00256, EC 6.3.5.5). Catalysed by carbamoyl-phosphate synthase large subunit: PCC21_036430; carbamoyl-phosphate synthase small subunit: PCC21_036440.
Urea <=> Urea-1-carboxylate. ATP + Urea + HCO3- <=> ADP + Orthophosphate + Urea-1-carboxylate (R00774, EC 6.3.4.6). Catalysed by urea/guanidine carboxylase: PCC21_022420, PCC21_025000.
Urea-1-carboxylate => CO2. Urea-1-carboxylate + H2O <=> 2 CO2 + 2 Ammonia (R00005, EC 3.5.1.54). Catalysed by allophanate hydrolase: PCC21_022430.
2-Oxoglutarate => L-Glutamate. L-Alanine + 2-Oxoglutarate <=> Pyruvate + L-Glutamate (R00258, EC 2.6.1.2). Catalysed by alanine-synthesizing transaminase: PCC21_028420.
2-Oxoglutarate => L-Glutamate. L-Aspartate + 2-Oxoglutarate <=> Oxaloacetate + L-Glutamate (R00355, EC 2.6.1.1). Catalysed by aspartate aminotransferase: PCC21_017900.

Modules complete in this genome
Ornithine biosynthesis, glutamate => ornithine (M00028)
Arginine biosynthesis, ornithine => arginine (M00844)
